Organism: Oceanobacillus iheyensis HTE831. Proteins placed by automatic annotation (unreviewed entries).

Sub-pathway: phenylpyruvate from prephenate
Step 1 of 1: prephenate dehydratase (EC 4.2.1.51). Genes: pheA (Q8EPQ1)
  prephenate + H(+) = 3-phenylpyruvate + CO2 + H2O [RHEA:21648]

Pathway: L-phenylalanine biosynthesis (amino-acid biosynthesis) in Oceanobacillus iheyensis HTE831.
